A KEGG organism pathway
Organism: Pseudobdellovibrio exovorus (Prokaryotes > Bacteria > Bdellovibrionota > Pseudobdellovibrio)
Derived from the reference map by orthology, which does not show that the pathway is active here.
Only part of this genome's gene assignments is listed here.

[Reaction sequence 1]
Step 1: Pyruvate + Thiamin diphosphate => 2-(alpha-Hydroxyethyl)thiamine diphosphate. Pyruvate + Thiamin diphosphate <=> 2-(alpha-Hydroxyethyl)thiamine diphosphate + CO2 (R00014, EC 1.2.4.1). Catalysed by pyruvate dehydrogenase E1 component: A11Q_2216.
Step 2: 2-(alpha-Hydroxyethyl)thiamine diphosphate + Enzyme N6-(lipoyl)lysine <=> [Dihydrolipoyllysine-residue acetyltransferase] S-acetyldihydrolipoyllysine + Thiamin diphosphate (R03270, EC 1.2.4.1). Catalysed by pyruvate dehydrogenase E1 component: A11Q_2216.
Step 3: [Dihydrolipoyllysine-residue acetyltransferase] S-acetyldihydrolipoyllysine <=> Acetyl-CoA + Enzyme N6-(dihydrolipoyl)lysine. Acetyl-CoA + Enzyme N6-(dihydrolipoyl)lysine <=> CoA + [Dihydrolipoyllysine-residue acetyltransferase] S-acetyldihydrolipoyllysine (R02569, EC 2.3.1.12). Catalysed by pyruvate dehydrogenase E2 component (dihydrolipoyllysine-residue acetyltransferase): A11Q_697.
  Alternative to steps 1-3: Pyruvate => Acetyl-CoA. Pyruvate + CoA + NAD+ <=> Acetyl-CoA + CO2 + NADH + H+ (R00209, EC 1.2.1.104). Catalysed by pyruvate dehydrogenase E1 component: A11Q_2216; dihydrolipoyl dehydrogenase: A11Q_1817, A11Q_696; pyruvate dehydrogenase E2 component (dihydrolipoyllysine-residue acetyltransferase): A11Q_697.
Step 4: Enzyme N6-(dihydrolipoyl)lysine <=> Enzyme N6-(lipoyl)lysine. Enzyme N6-(dihydrolipoyl)lysine + NAD+ <=> Enzyme N6-(lipoyl)lysine + NADH + H+ (R07618, EC 1.8.1.4). Catalysed by dihydrolipoyl dehydrogenase: A11Q_1817, A11Q_696.

[Reaction sequence 2]
Step 1: Phosphoenolpyruvate + CO2 => Oxaloacetate. Orthophosphate + Oxaloacetate <=> H2O + Phosphoenolpyruvate + CO2 (R00345, EC 4.1.1.31). Catalysed by phosphoenolpyruvate carboxylase: A11Q_1230.
Step 2: Oxaloacetate <=> (S)-Malate. (S)-Malate + NAD+ <=> Oxaloacetate + NADH + H+ (R00342, EC 1.1.1.37). Catalysed by malate dehydrogenase: A11Q_2510.

[Reaction sequence 3]
Step 1: (S)-Malate <=> Pyruvate + CO2. (S)-Malate + NADP+ <=> Pyruvate + CO2 + NADPH + H+ (R00216, EC 1.1.1.40). Catalysed by malate dehydrogenase (oxaloacetate-decarboxylating)(NADP+): A11Q_1082.
Step 2: Pyruvate <=> Phosphoenolpyruvate. ATP + Pyruvate + Orthophosphate <=> AMP + Phosphoenolpyruvate + Diphosphate (R00206, EC 2.7.9.1). Catalysed by pyruvate, orthophosphate dikinase: A11Q_895.

[Further reactions]
  Phosphoenolpyruvate => Pyruvate. ATP + Pyruvate <=> ADP + Phosphoenolpyruvate (R00200, EC 2.7.1.40). Catalysed by pyruvate kinase: A11Q_1271.
  Acetate <=> Acetyl adenylate. ATP + Acetate <=> Diphosphate + Acetyl adenylate (R00316, EC 6.2.1.1). Catalysed by acetyl-CoA synthetase: A11Q_1634.
  Acetyl adenylate <=> Acetyl-CoA. Acetyl adenylate + CoA <=> AMP + Acetyl-CoA (R00236, EC 6.2.1.1). Catalysed by acetyl-CoA synthetase: A11Q_1634.
  Acetyl-CoA => Acetoacetyl-CoA. 2 Acetyl-CoA <=> CoA + Acetoacetyl-CoA (R00238, EC 2.3.1.9). Catalysed by acetyl-CoA C-acetyltransferase: A11Q_1274, A11Q_2327.
  Acetyl-CoA => Malonyl-CoA. ATP + Acetyl-CoA + HCO3- <=> ADP + Orthophosphate + Malonyl-CoA (R00742, EC 6.4.1.2). Catalysed by acetyl-CoA carboxylase, biotin carboxylase subunit: A11Q_2562.
  Phosphoenolpyruvate => Pyruvate. Nucleoside triphosphate + Pyruvate <=> NDP + Phosphoenolpyruvate (R02320, EC 2.7.1.40). Catalysed by pyruvate kinase: A11Q_1271.
  (S)-Malate <=> Fumarate. (S)-Malate <=> Fumarate + H2O (R01082, EC 4.2.1.2). Catalysed by fumarate hydratase, class II: A11Q_1625.
  Acetaldehyde <=> Acetate. Acetaldehyde + NAD+ + H2O <=> Acetate + NADH + H+ (R00710, EC 1.2.1.3). Catalysed by aldehyde dehydrogenase (NAD+): A11Q_1299.
  (R)-S-Lactoylglutathione => (R)-Lactate. (R)-S-Lactoylglutathione + H2O <=> Glutathione + (R)-Lactate (R01736, EC 3.1.2.6). Catalysed by hydroxyacylglutathione hydrolase: A11Q_1232.
  (R)-S-Lactoylglutathione <=> Methylglyoxal. (R)-S-Lactoylglutathione <=> Glutathione + Methylglyoxal (R02530, EC 4.4.1.5). Catalysed by lactoylglutathione lyase: A11Q_1683.

This pathway is Pyruvate metabolism - Pseudobdellovibrio exovorus.
KEGG pathway bex00620
Class: Metabolism > Carbohydrate metabolism

[Modules complete in this genome]
  CAM (Crassulacean acid metabolism), dark (M00168)
  Pyruvate oxidation, pyruvate => acetyl-CoA (M00307)
  CAM (Crassulacean acid metabolism), light (M00169)
